A KEGG organism pathway
Organism: Serratia surfactantfaciens (Prokaryotes > Bacteria > Enterobacteria > Serratia)
The steps and any description are KEGG's general ones. This genome's genes are matched to them by orthology.
Only part of this genome's gene assignments is listed here.

[Reactions]
* Phenylacetaldehyde => Phenylacetic acid. Phenylacetaldehyde + NAD+ + H2O <=> Phenylacetic acid + NADH + H+ (R02536, EC 1.2.1.39). Catalysed by phenylacetaldehyde dehydrogenase: ATE40_001410.

The pathway described above: Styrene degradation - Serratia surfactantfaciens
KEGG pathway ssur00643
Class: Metabolism > Xenobiotics biodegradation and metabolism
